MDK and PTN in ALK signaling

Organism: Bos taurus
Source: Reactome R-BTA-9851151

Inferred computationally, by protein orthology, from the curated human pathway; names of forms and residue numbers follow that pathway's proteins.

References, PMID: 26630010, 12185581, 17904822, 12115586, 15886198, 30061385, 26418745, 23267434, 23889475, 24125182, 25331893, 11278720, 12122009

Part of: Signaling by ALK

Steps, following the curated links (steps without a link are placed after those that make their inputs):

1. PTN and MDK bind to PTPRZ
Equation: C4S-PTPRZ1 [plasma membrane] + PTN,MDK [extracellular region] => (PTN,MDK):PTPRZ [plasma membrane]
Where:
  C4S-PTPRZ1: with O-xylosyl-L-serine at 637, O-xylosyl-L-serine at 1549, O-xylosyl-L-serine at 1551, O-xylosyl-L-serine at 997
  PTN,MDK = any of MDK, PTN
  (PTN,MDK):PTPRZ = complex of C4S-PTPRZ1, PTN,MDK
References, PMID: 10212223, 29455642, 23777859, 16814777, 26896299, 27445335
Followed by: step 2

2. (PTN,MDK):PTPRZ oligomerizes
Equation: 6 (PTN,MDK):PTPRZ => (PTN,MDK):PTPRZ oligomers
Compartment: plasma membrane
Where:
  (PTN,MDK):PTPRZ oligomers = complex of 6 (PTN,MDK):PTPRZ
References, PMID: 16814777, 27445335

3. PTPRZ dephosphorylates ligand-bound ALK dimers
Equation: 6 H2O [cytosol] + (MDK,PTN) ALK dimer [plasma membrane] => 6 Pi [cytosol] + (PTN,MDK):ALK dimer [plasma membrane]
Catalyst: C4S-PTPRZ1 [plasma membrane], protein tyrosine phosphatase activity (EC 3.1.3.48)
Inhibited by: (PTN,MDK):PTPRZ oligomers [plasma membrane]
Where:
  (MDK,PTN) ALK dimer = any of MDK:p-7Y ALK dimer, PTN:p-7Y ALK dimer
  MDK:p-7Y ALK dimer = complex of MDK, p-7Y ALK dimer
  p-7Y ALK dimer = complex of 2 p-7Y-ALK
  p-7Y-ALK: with O4'-phospho-L-tyrosine at 1278, O4'-phospho-L-tyrosine at 1282, O4'-phospho-L-tyrosine at 1283, O4'-phospho-L-tyrosine at 1096, O4'-phospho-L-tyrosine at 1359, O4'-phospho-L-tyrosine at 1507, O4'-phospho-L-tyrosine at 1604
  PTN:p-7Y ALK dimer = complex of PTN, p-7Y ALK dimer
  (PTN,MDK):ALK dimer = any of MDK:ALK dimer, PTN:ALK dimer
  MDK:ALK dimer = complex of ALK homodimer, MDK
  ALK homodimer = complex of 2 ALK
  PTN:ALK dimer = complex of ALK homodimer, PTN
References, PMID: 10212223, 23777859, 17681947, 16814777, 27445335
Follows, from another pathway: ALK autophosphorylation (in Signaling by ALK)

4. ALK binds ligand midkine (MDK)
Equation: ALK [plasma membrane] + MDK [extracellular region] => MDK:ALK [plasma membrane]
Where:
  MDK:ALK = complex of ALK, MDK
References, PMID: 16878150, 12122009
Leads on, in another pathway, to: Liganded-ALK dimer binds type I ALK-binding TKIs (in Signaling by ALK)

5. ALK binds ligand pleiotrophin (PTN)
Equation: ALK [plasma membrane] + PTN [extracellular region] => PTN:ALK [plasma membrane]
Where:
  PTN:ALK = complex of ALK, PTN
References, PMID: 12107166, 19833155, 11278720
Leads on, in another pathway, to: Liganded-ALK dimer binds type I ALK-binding TKIs (in Signaling by ALK)

Participating genes (4): ALK, MDK, PTN, PTPRZ1